Receptor: ACVR1B
Organism: Callithrix jacchus

Ligands in cell-cell communication lists:
GDF10: listed by ConnectomeDB2025; inferred from the human pair; PMID 22155034
GDF11: listed by ConnectomeDB2025; inferred from the human pair; PMID 12414726
GDF3: listed by ConnectomeDB2025; inferred from the human pair; PMID 17936261
INHBA: listed by ConnectomeDB2025; inferred from the human pair; PMID 15196700, 32515349
INHBB: listed by ConnectomeDB2025; inferred from the human pair; PMID 11266516, 15196700
INHBE: listed by ConnectomeDB2025; inferred from the human pair; PMID 9748228
MSTN: listed by ConnectomeDB2025; inferred from the human pair; PMID 14517293
NODAL: listed by ConnectomeDB2025; inferred from the human pair; PMID 11485994, 11952836
TDGF1: listed by ConnectomeDB2025; inferred from the human pair; PMID 11485994, 11909953, 19035567